Pathway: Histidine metabolism - Enhydra lutris kenyoni (northern sea otter)
KEGG pathway elk00340
Organism: Enhydra lutris kenyoni (northern sea otter) (Eukaryotes > Animals > Mammals > Carnivora)
Projected from a reference pathway through KEGG orthologs, so not all of it need apply to this organism.
Class: Metabolism > Amino acid metabolism

Histidine degradation, histidine => N-formiminoglutamate => glutamate (module M00045, complete in this genome)
1. L-Histidine => Urocanate. L-Histidine <=> Urocanate + Ammonia (R01168, EC 4.3.1.3). Catalysed by histidine ammonia-lyase: 111142184.
2. Urocanate => 4-Imidazolone-5-propanoate. 4-Imidazolone-5-propanoate <=> Urocanate + H2O (R02914, EC 4.2.1.49). Catalysed by urocanate hydratase: 111159115.
3. 4-Imidazolone-5-propanoate => N-Formimino-L-glutamate. 4-Imidazolone-5-propanoate + H2O <=> N-Formimino-L-glutamate (R02288, EC 3.5.2.7). Catalysed by imidazolonepropionase: 111142134.
4. N-Formimino-L-glutamate => N-Formyl-L-glutamate. Reaction R02286. No gene is listed for this step.
5. N-Formyl-L-glutamate => L-Glutamate. Reaction R00525. No gene is listed for this step.
* Alternative to steps 4-5: N-Formimino-L-glutamate <=> L-Glutamate. 5-Formiminotetrahydrofolate + L-Glutamate <=> Tetrahydrofolate + N-Formimino-L-glutamate (R02287, EC 2.1.2.5). Catalysed by glutamate formiminotransferase / formiminotetrahydrofolate cyclodeaminase: 111155802.

Further reactions
* N(pi)-Methyl-L-histidine => beta-Alanyl-N(pi)-methyl-L-histidine. ATP + N(pi)-Methyl-L-histidine + beta-Alanine <=> ADP + Orthophosphate + beta-Alanyl-N(pi)-methyl-L-histidine (R03286, EC 6.3.2.11). Catalysed by carnosine synthase: 111149703.
* beta-Alanyl-N(pi)-methyl-L-histidine => N(pi)-Methyl-L-histidine. beta-Alanyl-N(pi)-methyl-L-histidine + H2O <=> beta-Alanine + N(pi)-Methyl-L-histidine (R03288, EC 3.4.13.20). Catalysed by beta-Ala-His dipeptidase: 111154244.
* Imidazole-4-acetaldehyde => Imidazole-4-acetate. Imidazole-4-acetaldehyde + NAD+ + H2O <=> Imidazole-4-acetate + NADH + H+ (R04065, EC 1.2.1.3). Catalysed by aldehyde dehydrogenase (NAD+): 111139236, ALDH1B1 (111146290), ALDH2 (111156326), 111160627; aldehyde dehydrogenase family 9 member A1: 111151106; aldehyde dehydrogenase family 7 member A1: 111148305.
* N-Formyl-L-aspartate => L-Aspartate. N-Formyl-L-aspartate + H2O <=> Formate + L-Aspartate (R00526, EC 3.5.1.15). Catalysed by aspartoacylase: 111158807.
* L-Histidine => Carnosine. ATP + L-Histidine + beta-Alanine <=> ADP + Orthophosphate + Carnosine (R01164, EC 6.3.2.11). Catalysed by carnosine synthase: 111149703.
* Carnosine => L-Histidine. Carnosine + H2O <=> beta-Alanine + L-Histidine (R01166, EC 3.4.13.18, 3.4.13.20). Catalysed by beta-Ala-His dipeptidase: 111154244; cytosolic nonspecific dipeptidase: 111154262.
* L-Histidine => Histamine. L-Histidine <=> Histamine + CO2 (R01167, EC 4.1.1.22). Catalysed by histidine decarboxylase: 111140259.
* Histamine => Imidazole-4-acetaldehyde. Histamine + Oxygen + H2O <=> Imidazole-4-acetaldehyde + Ammonia + Hydrogen peroxide (R02150, EC 1.4.3.22). Catalysed by diamine oxidase: AOC1 (111154511).
* Histamine => N-Methylhistamine. S-Adenosyl-L-methionine + Histamine <=> S-Adenosyl-L-homocysteine + N-Methylhistamine (R02155, EC 2.1.1.8). Catalysed by histamine N-methyltransferase: 111143222.
* N-Methylhistamine => Methylimidazole acetaldehyde. N-Methylhistamine + H2O + Oxygen <=> Methylimidazole acetaldehyde + Ammonia + Hydrogen peroxide (R04674, EC 1.4.3.22, 1.4.3.4). Catalysed by monoamine oxidase: 111150422, 111150485; diamine oxidase: AOC1.
* Methylimidazole acetaldehyde => Methylimidazoleacetic acid. Methylimidazole acetaldehyde + NAD+ + H2O <=> Methylimidazoleacetic acid + NADH + H+ (R04996, EC 1.2.1.5). Catalysed by aldehyde dehydrogenase (NAD(P)+): ALDH3A1 (111139223), 111149679, 111150009.
* Carnosine => beta-Alanyl-N(pi)-methyl-L-histidine. S-Adenosyl-L-methionine + Carnosine <=> S-Adenosyl-L-homocysteine + beta-Alanyl-N(pi)-methyl-L-histidine (R02144, EC 2.1.1.22). Catalysed by carnosine N-methyltransferase: CARNMT1 (111153653).

Modules complete in this genome
* Histidine degradation, histidine => N-formiminoglutamate => glutamate (M00045)
